Tetrahydrofolate biosynthesis in Nonomuraea fuscirosea

Class: Cofactor biosynthesis. Proteins placed by automatic annotation (unreviewed entries).

Sub-pathway: 2-amino-4-hydroxy-6-hydroxymethyl-7,8-dihydropteridine diphosphate from 7,8-dihydroneopterin triphosphate
Step 3 of 4: dihydroneopterin aldolase (EC 4.1.2.25). Genes: B0I32_110332 (A0A2T0MXP8)
  7,8-dihydroneopterin = 6-hydroxymethyl-7,8-dihydropterin + glycolaldehyde [RHEA:10540]
Step 4 of 4: 2-amino-4-hydroxy-6-hydroxymethyldihydropteridine diphosphokinase (EC 2.7.6.3). Genes: B0I32_110333 (A0A2T0MXQ8)
  6-hydroxymethyl-7,8-dihydropterin + ATP = (7,8-dihydropterin-6-yl)methyl diphosphate + AMP + H(+) [RHEA:11412]

Sub-pathway: 7,8-dihydrofolate from 2-amino-4-hydroxy-6-hydroxymethyl-7,8-dihydropteridine diphosphate and 4-aminobenzoate
Step 1 of 2: dihydropteroate synthase (EC 2.5.1.15). Genes: B0I32_110330 (A0A2T0MXQ4)
  (7,8-dihydropterin-6-yl)methyl diphosphate + 4-aminobenzoate = 7,8-dihydropteroate + diphosphate [RHEA:19949]

Not placed at a step:
Other members. Genes: B0I32_11565 (A0A2T0MRX1)
